Protein modification > methylation > type-I arginine N-methyltransferase (PRMT10)
Oryza sativa ssp. japonica, MapMan bin assignment (PLAZA 5.0)

Identifier: 18.10.2
Parent bin: Protein modification > methylation

Genes assigned to this bin (1):
- LOC4340089 (protein arginine N-methyltransferase PRMT10-like)
